MapMan bin: Cell cycle organisation > organelle division > plastid division > FtsZ ring placement > assembly factor (ARC3)
Species: Vaccinium macrocarpon
Database: MapMan bin assignment (PLAZA 5.0)
Identifier: 13.6.1.2.4
Parent bin: Cell cycle organisation > organelle division > plastid division > FtsZ ring placement

Genes assigned to this bin (1):
- vmacro10765
